One subsystem of mitoYeastGEM (mitoYeast-GEM), a genome-scale metabolic model of Saccharomyces cerevisiae S288C: 80 reactions and 16 genes.

1. IPS phospholipase C, EC 3.1.4.-
   H2O + mannosylinositol phosphorylceramide A (C24) -> ceramide-1 (C24) + mannose-1D-myo-inositol 1-phosphate  (endoplasmic reticulum)
   Genes: ISC1 [YER019W]

2. ceramide-1 hydroxylase (24C), EC 1.-.-.-
   ceramide-1 (C24) + H+ + NADPH + oxygen -> ceramide-2 (C24) + H2O + NADP(+)  (endoplasmic reticulum)
   Genes: SUR2 [YDR297W]

3. dihydroceramidase, EC 3.5.1.-
   ceramide-2 (C24) -> lignoceric acid + phytosphingosine  (endoplasmic reticulum)
   Genes: YDC1 [YPL087W]

4. dihydroceramidase, EC 3.5.1.-
   lignoceric acid + sphinganine <-> ceramide-1 (C24)  (endoplasmic reticulum)
   Genes: YDC1 [YPL087W]

5. phytoceramidase, EC 3.5.1.-
   lignoceric acid + phytosphingosine -> ceramide-2 (C24)  (endoplasmic reticulum)
   Genes: YPC1 [YBR183W]

6. ceramide-2 synthase (24C), EC 2.3.1.24
   phytosphingosine + tetracosanoyl-CoA -> ceramide-2 (C24) + CoA + H+  (endoplasmic reticulum)
   Genes: (LAG1 [YHL003C] and LIP1 [YMR298W]) or (LAC1 [YKL008C] and LIP1 [YMR298W])

7. ceramide-2 synthase (26C), EC 2.3.1.24
   hexacosanoyl-CoA + phytosphingosine -> ceramide-2 (C26) + CoA + H+  (endoplasmic reticulum)
   Genes: (LAG1 [YHL003C] and LIP1 [YMR298W]) or (LAC1 [YKL008C] and LIP1 [YMR298W])

8. dihydroceramidase, EC 3.5.1.-
   ceramide-2 (C26) -> cerotic acid + phytosphingosine  (endoplasmic reticulum)
   Genes: YDC1 [YPL087W]

9. dihydroceramidase, EC 3.5.1.-
   cerotic acid + sphinganine <-> ceramide-1 (C26)  (endoplasmic reticulum)
   Genes: YDC1 [YPL087W]

10. ceramide-1 hydroxylase (26C), EC 1.-.-.-
   ceramide-1 (C26) + H+ + NADPH + oxygen -> ceramide-2 (C26) + H2O + NADP(+)  (endoplasmic reticulum)
   Genes: SUR2 [YDR297W]

11. sphingolipid long chain base kinase (phytosphingosine), EC 2.7.1.91
   ATP + phytosphingosine -> ADP + H+ + phytosphingosine 1-phosphate  (endoplasmic reticulum)
   Genes: LCB5 [YLR260W] or LCB4 [YOR171C]

12. Phytosphingosine phosphate lyase, EC 4.1.2.27
   phytosphingosine 1-phosphate -> 2-hydroxyhexadecanal + O-phosphoethanolamine  (endoplasmic reticulum)
   Genes: DPL1 [YDR294C]

13. sphingoid base-phosphate phosphatase (phytosphingosine 1-phosphate), EC 3.1.3.-
   H2O + phytosphingosine 1-phosphate -> phosphate + phytosphingosine  (endoplasmic reticulum)
   Genes: LCB3 [YJL134W] or YSR3 [YKR053C]

14. IPS phospholipase C, EC 3.1.4.-
   H2O + mannosylinositol phosphorylceramide A (C26) -> ceramide-1 (C26) + mannose-1D-myo-inositol 1-phosphate  (endoplasmic reticulum)
   Genes: ISC1 [YER019W]

15. IPS phospholipase C, EC 3.1.4.-
   H2O + mannosylinositol phosphorylceramide B' (C24) -> ceramide-2' (C24) + mannose-1D-myo-inositol 1-phosphate  (endoplasmic reticulum)
   Genes: ISC1 [YER019W]

16. IPS phospholipase C, EC 3.1.4.-
   H2O + mannosylinositol phosphorylceramide B' (C26) -> ceramide-2' (C26) + mannose-1D-myo-inositol 1-phosphate  (endoplasmic reticulum)
   Genes: ISC1 [YER019W]

17. IPS phospholipase C, EC 3.1.4.-
   H2O + mannosylinositol phosphorylceramide B (C24) -> ceramide-2 (C24) + mannose-1D-myo-inositol 1-phosphate  (endoplasmic reticulum)
   Genes: ISC1 [YER019W]

18. IPS phospholipase C, EC 3.1.4.-
   H2O + mannosylinositol phosphorylceramide B (C26) -> ceramide-2 (C26) + mannose-1D-myo-inositol 1-phosphate  (endoplasmic reticulum)
   Genes: ISC1 [YER019W]

19. IPS phospholipase C, EC 3.1.4.-
   H2O + mannosylinositol phosphorylceramide C (C24) -> ceramide-3 (C24) + mannose-1D-myo-inositol 1-phosphate  (endoplasmic reticulum)
   Genes: ISC1 [YER019W]

20. IPS phospholipase C, EC 3.1.4.-
   H2O + mannosylinositol phosphorylceramide C (C26) -> ceramide-3 (C26) + mannose-1D-myo-inositol 1-phosphate  (endoplasmic reticulum)
   Genes: ISC1 [YER019W]

21. IPS phospholipase C, EC 3.1.4.-
   H2O + mannosylinositol phosphorylceramide D (C24) -> ceramide-4 (C24) + mannose-1D-myo-inositol 1-phosphate  (endoplasmic reticulum)
   Genes: ISC1 [YER019W]

22. IPS phospholipase C, EC 3.1.4.-
   H2O + mannosylinositol phosphorylceramide D (C26) -> ceramide-4 (C26) + mannose-1D-myo-inositol 1-phosphate  (endoplasmic reticulum)
   Genes: ISC1 [YER019W]

23. IPS phospholipase C, EC 3.1.4.-
   H2O + inositol phosphomannosylinositol phosphoceramide A (C24) -> ceramide-1 (C24) + mannose-(1D-myo-inositol 1-phosphate)2  (endoplasmic reticulum)
   Genes: ISC1 [YER019W]

24. IPS phospholipase C, EC 3.1.4.-
   H2O + inositol phosphomannosylinositol phosphoceramide A (C26) -> ceramide-1 (C26) + mannose-(1D-myo-inositol 1-phosphate)2  (endoplasmic reticulum)
   Genes: ISC1 [YER019W]

25. IPS phospholipase C, EC 3.1.4.-
   H2O + inositol phosphomannosylinositol phosphoceramide B' (C24) -> ceramide-2' (C24) + mannose-(1D-myo-inositol 1-phosphate)2  (endoplasmic reticulum)
   Genes: ISC1 [YER019W]

26. IPS phospholipase C, EC 3.1.4.-
   H2O + inositol phosphomannosylinositol phosphoceramide B' (C26) -> ceramide-2' (C26) + mannose-(1D-myo-inositol 1-phosphate)2  (endoplasmic reticulum)
   Genes: ISC1 [YER019W]

27. IPS phospholipase C, EC 3.1.4.-
   H2O + inositol phosphomannosylinositol phosphoceramide B (C24) -> ceramide-2 (C24) + mannose-(1D-myo-inositol 1-phosphate)2  (endoplasmic reticulum)
   Genes: ISC1 [YER019W]

28. IPS phospholipase C, EC 3.1.4.-
   H2O + inositol phosphomannosylinositol phosphoceramide B (C26) -> ceramide-2 (C26) + mannose-(1D-myo-inositol 1-phosphate)2  (endoplasmic reticulum)
   Genes: ISC1 [YER019W]

29. IPS phospholipase C, EC 3.1.4.-
   H2O + inositol phosphomannosylinositol phosphoceramide C (C24) -> ceramide-3 (C24) + mannose-(1D-myo-inositol 1-phosphate)2  (endoplasmic reticulum)
   Genes: ISC1 [YER019W]

30. IPS phospholipase C, EC 3.1.4.-
   H2O + inositol phosphomannosylinositol phosphoceramide C (C26) -> ceramide-3 (C26) + mannose-(1D-myo-inositol 1-phosphate)2  (endoplasmic reticulum)
   Genes: ISC1 [YER019W]

31. IPS phospholipase C, EC 3.1.4.-
   H2O + inositol phosphomannosylinositol phosphoceramide D (C24) -> ceramide-4 (C24) + mannose-(1D-myo-inositol 1-phosphate)2  (endoplasmic reticulum)
   Genes: ISC1 [YER019W]

32. IPS phospholipase C, EC 3.1.4.-
   H2O + inositol phosphomannosylinositol phosphoceramide D (C26) -> ceramide-4 (C26) + mannose-(1D-myo-inositol 1-phosphate)2  (endoplasmic reticulum)
   Genes: ISC1 [YER019W]

33. IPS phospholipase C, EC 3.1.4.-
   H2O + inositol-P-ceramide A (C24) -> 1D-myo-inositol 3-phosphate + ceramide-1 (C24)  (mitochondrion)
   Genes: ISC1 [YER019W]

34. IPS phospholipase C, EC 3.1.4.-
   H2O + inositol-P-ceramide A (C26) -> 1D-myo-inositol 3-phosphate + ceramide-1 (C26)  (mitochondrion)
   Genes: ISC1 [YER019W]

35. IPS phospholipase C, EC 3.1.4.-
   H2O + inositol-P-ceramide B' (C24) -> 1D-myo-inositol 3-phosphate + ceramide-2' (C24)  (mitochondrion)
   Genes: ISC1 [YER019W]

36. IPS phospholipase C, EC 3.1.4.-
   H2O + inositol-P-ceramide B' (C26) -> 1D-myo-inositol 3-phosphate + ceramide-2' (C26)  (mitochondrion)
   Genes: ISC1 [YER019W]

37. IPS phospholipase C, EC 3.1.4.-
   H2O + inositol-P-ceramide B (C24) -> 1D-myo-inositol 3-phosphate + ceramide-2 (C24)  (mitochondrion)
   Genes: ISC1 [YER019W]

38. IPS phospholipase C, EC 3.1.4.-
   H2O + inositol-P-ceramide B (C26) -> 1D-myo-inositol 3-phosphate + ceramide-2 (C26)  (mitochondrion)
   Genes: ISC1 [YER019W]

39. IPS phospholipase C, EC 3.1.4.-
   H2O + inositol-P-ceramide C (C24) -> 1D-myo-inositol 3-phosphate + ceramide-3 (C24)  (mitochondrion)
   Genes: ISC1 [YER019W]

40. IPS phospholipase C, EC 3.1.4.-
   H2O + inositol-P-ceramide C (C26) -> 1D-myo-inositol 3-phosphate + ceramide-3 (C26)  (mitochondrion)
   Genes: ISC1 [YER019W]

41. IPS phospholipase C, EC 3.1.4.-
   H2O + inositol-P-ceramide D (C24) -> 1D-myo-inositol 3-phosphate + ceramide-4 (C24)  (mitochondrion)
   Genes: ISC1 [YER019W]

42. IPS phospholipase C, EC 3.1.4.-
   H2O + inositol-P-ceramide D (C26) -> 1D-myo-inositol 3-phosphate + ceramide-4 (C26)  (mitochondrion)
   Genes: ISC1 [YER019W]

43. IPS phospholipase C, EC 3.1.4.-
   H2O + mannosylinositol phosphorylceramide A (C24) -> ceramide-1 (C24) + mannose-1D-myo-inositol 1-phosphate  (mitochondrion)
   Genes: ISC1 [YER019W]

44. IPS phospholipase C, EC 3.1.4.-
   H2O + mannosylinositol phosphorylceramide A (C26) -> ceramide-1 (C26) + mannose-1D-myo-inositol 1-phosphate  (mitochondrion)
   Genes: ISC1 [YER019W]

45. IPS phospholipase C, EC 3.1.4.-
   H2O + mannosylinositol phosphorylceramide B' (C24) -> ceramide-2' (C24) + mannose-1D-myo-inositol 1-phosphate  (mitochondrion)
   Genes: ISC1 [YER019W]

46. IPS phospholipase C, EC 3.1.4.-
   H2O + mannosylinositol phosphorylceramide B' (C26) -> ceramide-2' (C26) + mannose-1D-myo-inositol 1-phosphate  (mitochondrion)
   Genes: ISC1 [YER019W]

47. IPS phospholipase C, EC 3.1.4.-
   H2O + mannosylinositol phosphorylceramide B (C24) -> ceramide-2 (C24) + mannose-1D-myo-inositol 1-phosphate  (mitochondrion)
   Genes: ISC1 [YER019W]

48. IPS phospholipase C, EC 3.1.4.-
   H2O + mannosylinositol phosphorylceramide B (C26) -> ceramide-2 (C26) + mannose-1D-myo-inositol 1-phosphate  (mitochondrion)
   Genes: ISC1 [YER019W]

49. IPS phospholipase C, EC 3.1.4.-
   H2O + mannosylinositol phosphorylceramide C (C24) -> ceramide-3 (C24) + mannose-1D-myo-inositol 1-phosphate  (mitochondrion)
   Genes: ISC1 [YER019W]

50. IPS phospholipase C, EC 3.1.4.-
   H2O + mannosylinositol phosphorylceramide C (C26) -> ceramide-3 (C26) + mannose-1D-myo-inositol 1-phosphate  (mitochondrion)
   Genes: ISC1 [YER019W]

51. IPS phospholipase C, EC 3.1.4.-
   H2O + mannosylinositol phosphorylceramide D (C24) -> ceramide-4 (C24) + mannose-1D-myo-inositol 1-phosphate  (mitochondrion)
   Genes: ISC1 [YER019W]

52. IPS phospholipase C, EC 3.1.4.-
   H2O + mannosylinositol phosphorylceramide D (C26) -> ceramide-4 (C26) + mannose-1D-myo-inositol 1-phosphate  (mitochondrion)
   Genes: ISC1 [YER019W]

53. IPS phospholipase C, EC 3.1.4.-
   H2O + inositol phosphomannosylinositol phosphoceramide A (C24) -> ceramide-1 (C24) + mannose-(1D-myo-inositol 1-phosphate)2  (mitochondrion)
   Genes: ISC1 [YER019W]

54. IPS phospholipase C, EC 3.1.4.-
   H2O + inositol phosphomannosylinositol phosphoceramide A (C26) -> ceramide-1 (C26) + mannose-(1D-myo-inositol 1-phosphate)2  (mitochondrion)
   Genes: ISC1 [YER019W]

55. IPS phospholipase C, EC 3.1.4.-
   H2O + inositol phosphomannosylinositol phosphoceramide B' (C24) -> ceramide-2' (C24) + mannose-(1D-myo-inositol 1-phosphate)2  (mitochondrion)
   Genes: ISC1 [YER019W]

56. IPS phospholipase C, EC 3.1.4.-
   H2O + inositol phosphomannosylinositol phosphoceramide B' (C26) -> ceramide-2' (C26) + mannose-(1D-myo-inositol 1-phosphate)2  (mitochondrion)
   Genes: ISC1 [YER019W]

57. IPS phospholipase C, EC 3.1.4.-
   H2O + inositol phosphomannosylinositol phosphoceramide B (C24) -> ceramide-2 (C24) + mannose-(1D-myo-inositol 1-phosphate)2  (mitochondrion)
   Genes: ISC1 [YER019W]

58. IPS phospholipase C, EC 3.1.4.-
   H2O + inositol phosphomannosylinositol phosphoceramide B (C26) -> ceramide-2 (C26) + mannose-(1D-myo-inositol 1-phosphate)2  (mitochondrion)
   Genes: ISC1 [YER019W]

59. IPS phospholipase C, EC 3.1.4.-
   H2O + inositol phosphomannosylinositol phosphoceramide C (C24) -> ceramide-3 (C24) + mannose-(1D-myo-inositol 1-phosphate)2  (mitochondrion)
   Genes: ISC1 [YER019W]

60. IPS phospholipase C, EC 3.1.4.-
   H2O + inositol phosphomannosylinositol phosphoceramide C (C26) -> ceramide-3 (C26) + mannose-(1D-myo-inositol 1-phosphate)2  (mitochondrion)
   Genes: ISC1 [YER019W]

61. IPS phospholipase C, EC 3.1.4.-
   H2O + inositol phosphomannosylinositol phosphoceramide D (C24) -> ceramide-4 (C24) + mannose-(1D-myo-inositol 1-phosphate)2  (mitochondrion)
   Genes: ISC1 [YER019W]

62. IPS phospholipase C, EC 3.1.4.-
   H2O + inositol phosphomannosylinositol phosphoceramide D (C26) -> ceramide-4 (C26) + mannose-(1D-myo-inositol 1-phosphate)2  (mitochondrion)
   Genes: ISC1 [YER019W]

63. IPS phospholipase C, EC 3.1.4.-
   H2O + inositol-P-ceramide A (C24) -> 1D-myo-inositol 1-phosphate + ceramide-1 (C24)  (endoplasmic reticulum)
   Genes: ISC1 [YER019W]

64. IPS phospholipase C, EC 3.1.4.-
   H2O + inositol-P-ceramide A (C26) -> 1D-myo-inositol 1-phosphate + ceramide-1 (C26)  (endoplasmic reticulum)
   Genes: ISC1 [YER019W]

65. IPS phospholipase C, EC 3.1.4.-
   H2O + inositol-P-ceramide B' (C24) -> 1D-myo-inositol 1-phosphate + ceramide-2' (C24)  (endoplasmic reticulum)
   Genes: ISC1 [YER019W]

66. IPS phospholipase C, EC 3.1.4.-
   H2O + inositol-P-ceramide B' (C26) -> 1D-myo-inositol 1-phosphate + ceramide-2' (C26)  (endoplasmic reticulum)
   Genes: ISC1 [YER019W]

67. IPS phospholipase C, EC 3.1.4.-
   H2O + inositol-P-ceramide B (C24) -> 1D-myo-inositol 1-phosphate + ceramide-2 (C24)  (endoplasmic reticulum)
   Genes: ISC1 [YER019W]

68. IPS phospholipase C, EC 3.1.4.-
   H2O + inositol-P-ceramide B (C26) -> 1D-myo-inositol 1-phosphate + ceramide-2 (C26)  (endoplasmic reticulum)
   Genes: ISC1 [YER019W]

69. IPS phospholipase C, EC 3.1.4.-
   H2O + inositol-P-ceramide C (C24) -> 1D-myo-inositol 1-phosphate + ceramide-3 (C24)  (endoplasmic reticulum)
   Genes: ISC1 [YER019W]

70. IPS phospholipase C, EC 3.1.4.-
   H2O + inositol-P-ceramide C (C26) -> 1D-myo-inositol 1-phosphate + ceramide-3 (C26)  (endoplasmic reticulum)
   Genes: ISC1 [YER019W]

71. IPS phospholipase C, EC 3.1.4.-
   H2O + inositol-P-ceramide D (C24) -> 1D-myo-inositol 1-phosphate + ceramide-4 (C24)  (endoplasmic reticulum)
   Genes: ISC1 [YER019W]

72. IPS phospholipase C, EC 3.1.4.-
   H2O + inositol-P-ceramide D (C26) -> 1D-myo-inositol 1-phosphate + ceramide-4 (C26)  (endoplasmic reticulum)
   Genes: ISC1 [YER019W]

73. serine palmitotransferase, EC 2.3.1.50
   L-serine + palmitoyl-CoA -> 3-ketosphinganine + CO2 + CoA  (endoplasmic reticulum)
   Genes: (TSC3 [YBR058C-A] and LCB2 [YDR062W] and LCB1 [YMR296C]) or (LCB2 [YDR062W] and LCB1 [YMR296C])

74. 3-dehydrosphinganine reductase, EC 1.1.1.102
   3-ketosphinganine + 2 H+ + NADPH -> NADP(+) + sphinganine  (endoplasmic reticulum)
   Genes: TSC10 [YBR265W]

75. ceramide-1 synthase (24C), EC 2.3.1.24
   sphinganine + tetracosanoyl-CoA -> ceramide-1 (C24) + CoA + H+  (endoplasmic reticulum)
   Genes: (LAG1 [YHL003C] and LIP1 [YMR298W]) or (LAC1 [YKL008C] and LIP1 [YMR298W])

76. ceramide-1 synthase (26C), EC 2.3.1.24
   hexacosanoyl-CoA + sphinganine -> ceramide-1 (C26) + CoA + H+  (endoplasmic reticulum)
   Genes: (LAG1 [YHL003C] and LIP1 [YMR298W]) or (LAC1 [YKL008C] and LIP1 [YMR298W])

77. phytosphingosine synthesis, EC 1.-.-.-
   H+ + NADPH + oxygen + sphinganine -> H2O + NADP(+) + phytosphingosine  (endoplasmic reticulum)
   Genes: SUR2 [YDR297W]

78. sphingolipid long chain base kinase (sphinganine), EC 2.7.1.91
   ATP + sphinganine -> ADP + H+ + sphinganine 1-phosphate  (endoplasmic reticulum)
   Genes: LCB5 [YLR260W] or LCB4 [YOR171C]

79. sphinganine phosphate lyase, EC 4.1.2.27
   sphinganine 1-phosphate -> hexadecanal + O-phosphoethanolamine  (endoplasmic reticulum)
   Genes: DPL1 [YDR294C]

80. sphingoid base-phosphate phosphatase (sphinganine 1-phosphatase), EC 3.1.3.-
   H2O + sphinganine 1-phosphate -> phosphate + sphinganine  (endoplasmic reticulum)
   Genes: LCB3 [YJL134W] or YSR3 [YKR053C]

Genes: TSC10, SUR2, LAG1, LIP1, LAC1, YDC1, ISC1, YPC1, DPL1, TSC3, LCB2, LCB1, LCB3, YSR3, LCB5, LCB4

Subsystem: Sphingolipid metabolism